Cellular respiration > oxidative phosphorylation > ATP synthase complex
Utricularia gibba, MapMan bin assignment (PLAZA 5.0)

Identifier: 2.4.6
Parent bin: Cellular respiration > oxidative phosphorylation
Child terms with annotated genes: Cellular respiration > oxidative phosphorylation > ATP synthase complex > membrane MF0 subcomplex (6); Cellular respiration > oxidative phosphorylation > ATP synthase complex > peripheral MF1 subcomplex (8); Cellular respiration > oxidative phosphorylation > ATP synthase complex > assembly (3)

Cellular respiration > oxidative phosphorylation > ATP synthase complex > membrane MF0 subcomplex (6):
unitig_0.g1036, unitig_27.g24733, unitig_37.g12533, unitig_60.g25544, unitig_61.g26168, unitig_87.g27950

Cellular respiration > oxidative phosphorylation > ATP synthase complex > peripheral MF1 subcomplex (8):
- unitig_87.g27985
- unitig_748.g7476
- unitig_8.g3624
- unitig_46.g18457
- unitig_699.g19527
- unitig_32.g11555
- unitig_46.g18756
- unitig_27.g25259

Cellular respiration > oxidative phosphorylation > ATP synthase complex > assembly (3):
unitig_0.g536, unitig_60.g25415, unitig_899.g14961
